Translation factors in Thiohalocapsa PB-PSB1

Genome GCA_016745215.1 (Gammaproteobacteria); 11 of 21 orthologous groups present.

- TufA, Translation elongation factor EF-Tu, a GTPase (COG0050): N838_21885 (QQO55601.1, 396 aa), N838_21950 (QQO55613.1, 396 aa)
- Pth, Peptidyl-tRNA hydrolase (COG0193; EC 3.1.1.29): N838_11390 (QQO53872.1, 194 aa)
- PrfA, Protein chain release factor RF1 (COG0216): N838_11355 (QQO53866.1, 359 aa)
- Efp, Translation elongation factor P (EF-P)/translation initiation factor 5A (eIF-5A) (COG0231): N838_15055 (QQO54466.1, 190 aa)
- Tsf, Translation elongation factor EF-Ts (COG0264): N838_31585 (QQO57218.1, 297 aa)
- InfC, Translation initiation factor IF-3 (COG0290): N838_18580 (QQO55054.1, 178 aa)
- InfA, Translation initiation factor IF-1 (COG0361): N838_07985 (QQO53315.1, 72 aa)
- FusA, Translation elongation factor EF-G, a GTPase (COG0480): N838_20005 (QQO55294.1, 687 aa), N838_21890 (QQO55602.1, 698 aa), N838_29500 (QQO56888.1, 696 aa)
- InfB, Translation initiation factor IF-2, a GTPase (COG0532): N838_10025 (QQO53639.1, 995 aa)
- PrfB, Protein chain release factor PrfB (COG1186): N838_09275 (QQO53520.1, 140 aa), N838_10220 (QQO53672.1, 365 aa)
- PrfC, Peptide chain release factor RF-3 (COG4108): N838_31680 (QQO57235.1, 526 aa)
Not found in this genome: SUI1 (COG0023), SUI2 (COG1093), GCD2 (COG1184), eRF1 (COG1503), GCD7 (COG1601), TIF6 (COG1976), EFB1 (COG2092), SelB (COG3276), TEF1 (COG5256), GCD11 (COG5257)
